Methane metabolism - Dermacoccus sp. PAMC28757
KEGG pathway derm00680
Organism: Dermacoccus sp. PAMC28757 (Prokaryotes > Bacteria > Actinomycetota > Dermacoccus)
Genes are placed on KEGG's reference pathway by orthology. The organism may not use every step.
Class: Metabolism > Energy metabolism

Serine biosynthesis, glycerate-3P => serine (module M00020, complete in this genome):
1) 3-Phospho-D-glycerate => 3-Phosphonooxypyruvate. 3-Phospho-D-glycerate + NAD+ <=> 3-Phosphonooxypyruvate + NADH + H+ (R01513, EC 1.1.1.95). Catalysed by D-3-phosphoglycerate dehydrogenase / 2-oxoglutarate reductase: serA (H7F30_12455).
2) 3-Phosphonooxypyruvate => O-Phospho-L-serine. O-Phospho-L-serine + 2-Oxoglutarate <=> 3-Phosphonooxypyruvate + L-Glutamate (R04173, EC 2.6.1.52). Catalysed by phosphoserine aminotransferase: H7F30_06455.
3) O-Phospho-L-serine => L-Serine. O-Phospho-L-serine + H2O <=> L-Serine + Orthophosphate (R00582, EC 3.1.3.3). Catalysed by phosphoserine phosphatase: serB (H7F30_10575).

Formaldehyde assimilation, xylulose monophosphate pathway (module M00344, partly present):
1) Formaldehyde => Glycerone. Reaction R01440. No gene is listed for this step.
2) Glycerone => Glycerone phosphate. ATP + Glycerone <=> ADP + Glycerone phosphate (R01011, EC 2.7.1.29). Catalysed by triose/dihydroxyacetone kinase / FAD-AMP lyase (cyclizing): dhaK (H7F30_01530).
3) Glycerone phosphate <=> D-Fructose 1,6-bisphosphate. D-Fructose 1,6-bisphosphate <=> Glycerone phosphate + D-Glyceraldehyde 3-phosphate (R01068, EC 4.1.2.13). Catalysed by fructose-bisphosphate aldolase, class II: fbaA (H7F30_05705).
4) D-Fructose 1,6-bisphosphate => D-Fructose 6-phosphate. D-Fructose 1,6-bisphosphate + H2O <=> D-Fructose 6-phosphate + Orthophosphate (R00762, EC 3.1.3.11). Catalysed by fructose-1,6-bisphosphatase II: glpX (H7F30_14130).

Further reactions:
  Glycine => L-Serine. 5,10-Methylenetetrahydrofolate + Glycine + H2O <=> Tetrahydrofolate + L-Serine (R00945, EC 2.1.2.1). Catalysed by glycine hydroxymethyltransferase: H7F30_13435.
  2-Phospho-D-glycerate <=> Phosphoenolpyruvate. 2-Phospho-D-glycerate <=> Phosphoenolpyruvate + H2O (R00658, EC 4.2.1.11). Catalysed by enolase 1/2/3: eno (H7F30_06860).
  Phosphoenolpyruvate => Oxaloacetate. Orthophosphate + Oxaloacetate <=> H2O + Phosphoenolpyruvate + CO2 (R00345, EC 4.1.1.31). Catalysed by phosphoenolpyruvate carboxylase: ppc (H7F30_00520).
  Oxaloacetate => (S)-Malate. (S)-Malate + NAD+ <=> Oxaloacetate + NADH + H+ (R00342, EC 1.1.1.37). Catalysed by malate dehydrogenase: H7F30_14185.
  Acetate <=> Acetyl phosphate. ATP + Acetate <=> ADP + Acetyl phosphate (R00315, EC 2.7.2.1). Catalysed by acetate kinase: H7F30_01330.
  Acetyl phosphate <=> Acetyl-CoA. Acetyl-CoA + Orthophosphate <=> CoA + Acetyl phosphate (R00230, EC 2.3.1.8). Catalysed by phosphate acetyltransferase: pta (H7F30_01335).
  Acetate <=> Acetyl-CoA. ATP + Acetate + CoA <=> AMP + Diphosphate + Acetyl-CoA (R00235, EC 6.2.1.1). Catalysed by acetyl-CoA synthetase: acs (H7F30_05135), H7F30_05260.
  (2S)-2-Phospholactate => (2S)-Lactyl-2-diphospho-5'-guanosine. (2S)-2-Phospholactate + GTP <=> (2S)-Lactyl-2-diphospho-5'-guanosine + Diphosphate (R09397, EC 2.7.7.68). Catalysed by 2-phospho-L-lactate/phosphoenolpyruvate guanylyltransferase: H7F30_08465.
  (2S)-Lactyl-2-diphospho-5'-guanosine + 7,8-Didemethyl-8-hydroxy-5-deazariboflavin => Coenzyme F420-0. 7,8-Didemethyl-8-hydroxy-5-deazariboflavin + (2S)-Lactyl-2-diphospho-5'-guanosine <=> Coenzyme F420-0 + GMP (R09398, EC 2.7.8.28). Catalysed by LPPG:FO 2-phospho-L-lactate transferase: H7F30_07875.
  (2R)-3-Sulfolactate => 3-Sulfopyruvate. (2R)-3-Sulfolactate + NAD+ <=> 3-Sulfopyruvate + NADH + H+ (R07136, EC 1.1.1.37). Catalysed by malate dehydrogenase: H7F30_14185.
  D-Fructose 6-phosphate => D-Fructose 1,6-bisphosphate. ATP + D-Fructose 6-phosphate <=> ADP + D-Fructose 1,6-bisphosphate (R00756, EC 2.7.1.11). Catalysed by ATP-dependent phosphofructokinase / diphosphate-dependent phosphofructokinase: H7F30_00700.
  L-Serine => 5,10-Methylenetetrahydromethanopterin. L-Serine + 5,6,7,8-Tetrahydromethanopterin <=> 5,10-Methylenetetrahydromethanopterin + Glycine + H2O (R09099, EC 2.1.2.1). Catalysed by glycine hydroxymethyltransferase: H7F30_13435.
  2-Phospho-D-glycerate <=> 3-Phospho-D-glycerate (R01518, EC 5.4.2.11). Catalysed by 2,3-bisphosphoglycerate-dependent phosphoglycerate mutase: H7F30_06190.
  Phosphoenolpyruvate => Enolpyruvoyl-2-diphospho-5'-guanosine. Phosphoenolpyruvate + GTP <=> Enolpyruvoyl-2-diphospho-5'-guanosine + Diphosphate (R12646, EC 2.7.7.105). Catalysed by 2-phospho-L-lactate/phosphoenolpyruvate guanylyltransferase: H7F30_08465.
  Enolpyruvoyl-2-diphospho-5'-guanosine + 7,8-Didemethyl-8-hydroxy-5-deazariboflavin => Dehydro coenzyme F420-0. Enolpyruvoyl-2-diphospho-5'-guanosine + 7,8-Didemethyl-8-hydroxy-5-deazariboflavin <=> GMP + Dehydro coenzyme F420-0 (R12648, EC 2.7.8.28). Catalysed by LPPG:FO 2-phospho-L-lactate transferase: H7F30_07875.
  Formate => CO2. Formate + NAD+ <=> H+ + CO2 + NADH (R00519, EC 1.17.1.9). Catalysed by formate dehydrogenase major subunit: H7F30_00885; formate dehydrogenase iron-sulfur subunit: H7F30_00880.
  Formaldehyde => Formate. Formaldehyde + NAD+ + H2O <=> Formate + NADH + H+ (R00604, EC 1.2.1.46). Catalysed by glutathione-independent formaldehyde dehydrogenase: H7F30_03675.

Modules complete in this genome:
  Serine biosynthesis, glycerate-3P => serine (M00020)
